Mycobactin biosynthesis in Streptomyces antimycoticus

Class: Siderophore biosynthesis. Proteins placed by automatic annotation (unreviewed entries).

Other members. Genes: SANT12839_068740 (A0A4D4KCE5), SANT12839_057450 (A0A4D4KG53)
